# Fatty acid biosynthesis - Robertmurraya phoenicis
KEGG pathway rpho00061
Organism: Robertmurraya phoenicis (Prokaryotes > Bacteria > Bacilli > Robertmurraya)
Projected from a reference pathway through KEGG orthologs, so not all of it need apply to this organism.
Only part of this genome's gene assignments is listed here.
Class: Metabolism > Lipid metabolism

Reactions:
* Acetyl-[acyl-carrier protein] + Malonyl-[acyl-carrier protein] => Acetoacetyl-[acp]. Acetyl-[acyl-carrier protein] + Malonyl-[acyl-carrier protein] <=> Acetoacetyl-[acp] + CO2 + Acyl-carrier protein (R04355, EC 2.3.1.179). Catalysed by 3-oxoacyl-[acyl-carrier-protein] synthase II: fabF (AA0X71_16730).
* But-2-enoyl-[acyl-carrier protein] <=> Butyryl-[acp]. Butyryl-[acp] + NAD+ <=> But-2-enoyl-[acyl-carrier protein] + NADH + H+ (R04429, EC 1.3.1.9). Catalysed by enoyl-[acyl-carrier protein] reductase I: fabI (AA0X71_16560).
* But-2-enoyl-[acyl-carrier protein] <=> Butyryl-[acp]. Butyryl-[acp] + NADP+ <=> But-2-enoyl-[acyl-carrier protein] + NADPH + H+ (R04430, EC 1.3.1.10). Catalysed by enoyl-[acyl-carrier protein] reductase I: fabI.
* Butyryl-[acp] + Malonyl-[acyl-carrier protein] => 3-Oxohexanoyl-[acp]. Butyryl-[acp] + Malonyl-[acyl-carrier protein] <=> 3-Oxohexanoyl-[acp] + CO2 + Acyl-carrier protein (R04952, EC 2.3.1.179). Catalysed by 3-oxoacyl-[acyl-carrier-protein] synthase II: fabF.
* trans-Hex-2-enoyl-[acp] <=> Hexanoyl-[acp]. Hexanoyl-[acp] + NAD+ <=> trans-Hex-2-enoyl-[acp] + NADH + H+ (R04955, EC 1.3.1.9). Catalysed by enoyl-[acyl-carrier protein] reductase I: fabI.
* trans-Hex-2-enoyl-[acp] <=> Hexanoyl-[acp]. Hexanoyl-[acp] + NADP+ <=> trans-Hex-2-enoyl-[acp] + NADPH + H+ (R04956, EC 1.3.1.10). Catalysed by enoyl-[acyl-carrier protein] reductase I: fabI.
* Hexanoyl-[acp] + Malonyl-[acyl-carrier protein] => 3-Oxooctanoyl-[acp]. Hexanoyl-[acp] + Malonyl-[acyl-carrier protein] <=> 3-Oxooctanoyl-[acp] + CO2 + Acyl-carrier protein (R04957, EC 2.3.1.179). Catalysed by 3-oxoacyl-[acyl-carrier-protein] synthase II: fabF.
* trans-Oct-2-enoyl-[acp] <=> Octanoyl-[acp]. Octanoyl-[acp] + NAD+ <=> trans-Oct-2-enoyl-[acp] + NADH + H+ (R04958, EC 1.3.1.9). Catalysed by enoyl-[acyl-carrier protein] reductase I: fabI.
* trans-Oct-2-enoyl-[acp] <=> Octanoyl-[acp]. Octanoyl-[acp] + NADP+ <=> trans-Oct-2-enoyl-[acp] + NADPH + H+ (R04959, EC 1.3.1.10). Catalysed by enoyl-[acyl-carrier protein] reductase I: fabI.
* Octanoyl-[acp] + Malonyl-[acyl-carrier protein] => 3-Oxodecanoyl-[acp]. Octanoyl-[acp] + Malonyl-[acyl-carrier protein] <=> 3-Oxodecanoyl-[acp] + CO2 + Acyl-carrier protein (R04960, EC 2.3.1.179). Catalysed by 3-oxoacyl-[acyl-carrier-protein] synthase II: fabF.
* trans-Dec-2-enoyl-[acp] <=> Decanoyl-[acp]. Decanoyl-[acp] + NAD+ <=> trans-Dec-2-enoyl-[acp] + NADH + H+ (R04961, EC 1.3.1.9). Catalysed by enoyl-[acyl-carrier protein] reductase I: fabI.
* trans-Dec-2-enoyl-[acp] <=> Decanoyl-[acp]. Decanoyl-[acp] + NADP+ <=> trans-Dec-2-enoyl-[acp] + NADPH + H+ (R04962, EC 1.3.1.10). Catalysed by enoyl-[acyl-carrier protein] reductase I: fabI.
* Decanoyl-[acp] + Malonyl-[acyl-carrier protein] => 3-Oxododecanoyl-[acp]. Decanoyl-[acp] + Malonyl-[acyl-carrier protein] <=> 3-Oxododecanoyl-[acp] + CO2 + Acyl-carrier protein (R04963, EC 2.3.1.179). Catalysed by 3-oxoacyl-[acyl-carrier-protein] synthase II: fabF.
* trans-Dodec-2-enoyl-[acp] <=> Dodecanoyl-[acyl-carrier protein]. Dodecanoyl-[acyl-carrier protein] + NAD+ <=> trans-Dodec-2-enoyl-[acp] + NADH + H+ (R04724, EC 1.3.1.9). Catalysed by enoyl-[acyl-carrier protein] reductase I: fabI.
* trans-Dodec-2-enoyl-[acp] <=> Dodecanoyl-[acyl-carrier protein]. Dodecanoyl-[acyl-carrier protein] + NADP+ <=> trans-Dodec-2-enoyl-[acp] + NADPH + H+ (R04725, EC 1.3.1.10). Catalysed by enoyl-[acyl-carrier protein] reductase I: fabI.
* Dodecanoyl-[acyl-carrier protein] + Malonyl-[acyl-carrier protein] => 3-Oxotetradecanoyl-[acp]. Dodecanoyl-[acyl-carrier protein] + Malonyl-[acyl-carrier protein] <=> 3-Oxotetradecanoyl-[acp] + CO2 + Acyl-carrier protein (R04726, EC 2.3.1.179). Catalysed by 3-oxoacyl-[acyl-carrier-protein] synthase II: fabF.
* trans-Tetradec-2-enoyl-[acp] <=> Tetradecanoyl-[acp]. Tetradecanoyl-[acp] + NAD+ <=> trans-Tetradec-2-enoyl-[acp] + NADH + H+ (R04966, EC 1.3.1.9). Catalysed by enoyl-[acyl-carrier protein] reductase I: fabI.
* trans-Tetradec-2-enoyl-[acp] <=> Tetradecanoyl-[acp]. Tetradecanoyl-[acp] + NADP+ <=> trans-Tetradec-2-enoyl-[acp] + NADPH + H+ (R04967, EC 1.3.1.10). Catalysed by enoyl-[acyl-carrier protein] reductase I: fabI.
* Tetradecanoyl-[acp] + Malonyl-[acyl-carrier protein] => 3-Oxohexadecanoyl-[acp]. Tetradecanoyl-[acp] + Malonyl-[acyl-carrier protein] <=> 3-Oxohexadecanoyl-[acp] + CO2 + Acyl-carrier protein (R04968, EC 2.3.1.179). Catalysed by 3-oxoacyl-[acyl-carrier-protein] synthase II: fabF.
* trans-Hexadec-2-enoyl-[acp] <=> Hexadecanoyl-[acp]. Hexadecanoyl-[acp] + NAD+ <=> trans-Hexadec-2-enoyl-[acp] + NADH + H+ (R04969, EC 1.3.1.9). Catalysed by enoyl-[acyl-carrier protein] reductase I: fabI.
* trans-Hexadec-2-enoyl-[acp] <=> Hexadecanoyl-[acp]. Hexadecanoyl-[acp] + NADP+ <=> trans-Hexadec-2-enoyl-[acp] + NADPH + H+ (R04970, EC 1.3.1.10). Catalysed by enoyl-[acyl-carrier protein] reductase I: fabI.
* Acetyl-CoA <=> Malonyl-CoA. ATP + Acetyl-CoA + HCO3- <=> ADP + Orthophosphate + Malonyl-CoA (R00742, EC 6.4.1.2). Catalysed by acetyl-CoA carboxylase, biotin carboxylase subunit: accC (AA0X71_08395).
* Acyl-[acyl-carrier protein] + Malonyl-[acyl-carrier protein] => 3-Oxoacyl-[acyl-carrier protein]. Acyl-[acyl-carrier protein] + Malonyl-[acyl-carrier protein] <=> 3-Oxoacyl-[acyl-carrier protein] + CO2 + Acyl-carrier protein (R02768, EC 2.3.1.179). Catalysed by 3-oxoacyl-[acyl-carrier-protein] synthase II: fabF.
* trans-2,3-Dehydroacyl-[acyl-carrier protein] <=> Acyl-[acyl-carrier protein]. Acyl-[acyl-carrier protein] + NAD+ <=> trans-2,3-Dehydroacyl-[acyl-carrier protein] + NADH + H+ (R01403, EC 1.3.1.9). Catalysed by enoyl-[acyl-carrier protein] reductase I: fabI.
* trans-2,3-Dehydroacyl-[acyl-carrier protein] <=> Acyl-[acyl-carrier protein]. Acyl-[acyl-carrier protein] + NADP+ <=> trans-2,3-Dehydroacyl-[acyl-carrier protein] + NADPH + H+ (R01404, EC 1.3.1.10). Catalysed by enoyl-[acyl-carrier protein] reductase I: fabI.
* Hexadecanoyl-[acp] + Malonyl-[acyl-carrier protein] => 3-Oxostearoyl-[acp]. Hexadecanoyl-[acp] + Malonyl-[acyl-carrier protein] <=> 3-Oxostearoyl-[acp] + Acyl-carrier protein + CO2 (R07762, EC 2.3.1.179). Catalysed by 3-oxoacyl-[acyl-carrier-protein] synthase II: fabF.
* (2E)-Octadecenoyl-[acp] <=> Octadecanoyl-[acyl-carrier protein]. (2E)-Octadecenoyl-[acp] + NADH + H+ <=> Octadecanoyl-[acyl-carrier protein] + NAD+ (R07765, EC 1.3.1.9). Catalysed by enoyl-[acyl-carrier protein] reductase I: fabI.
